A KEGG organism pathway
Organism: Plesiomonas shigelloides (Prokaryotes > Bacteria > Enterobacteria > Plesiomonas)
Derived from the reference map by orthology, which does not show that the pathway is active here.
Only part of this genome's gene assignments is listed here.

## Reactions
Chorismate <=> Isochorismate (R01717, EC 5.4.4.2). Catalysed by menaquinone-specific isochorismate synthase: menF (SAMEA2665130_2008).

This pathway is Biosynthesis of siderophore group nonribosomal peptides - Plesiomonas shigelloides.
KEGG pathway pshi01053
Class: Metabolism > Metabolism of terpenoids and polyketides
